One subsystem of EMBL GEMs Thermodesulfatator autotrophicus S606, a genome-scale metabolic model of Thermodesulfatator autotrophicus S606: 39 reactions and 4 genes.
The model file names no subsystems; reactions are grouped by the subsystem or pathway that their identifiers have in BiGG, VMH, KEGG or MetaCyc, so a group may be only a fragment of its pathway.

1. Acetyl-CoA C-acetyltransferase, EC 2.3.1.9
   2 Acetyl-CoA ⇌ Acetoacetyl-CoA + CoA  (cytosol)

2. Acetyl-CoA C-acyltransferase (butanoyl-CoA) (r), EC 2.3.1.9
   Acetyl-CoA + Butanoyl-CoA ⇌ 3-Oxohexanoyl-CoA + CoA  (cytosol)

3. Acetyl-CoA C-acyltransferase (hexanoyl-CoA) (r), EC 2.3.1.9
   Acetyl-CoA + Hexanoyl-CoA (n-C6:0CoA) ⇌ 3-Oxooctanoyl-CoA + CoA  (cytosol)

4. Acetyl-CoA C-acyltransferase (octanoyl-CoA) (r), EC 2.3.1.9
   Acetyl-CoA + Octanoyl-CoA (n-C8:0CoA) ⇌ 3-Oxodecanoyl-CoA + CoA  (cytosol)

5. Acetyl-CoA C-acyltransferase (tetradecanoyl-CoA) (r), EC 2.3.1.9
   Acetyl-CoA + Tetradecanoyl-CoA (n-C14:0CoA) ⇌ 3-Oxohexadecanoyl-CoA + CoA  (cytosol)

6. Acetyl-CoA carboxylase, EC 6.4.1.2
   Acetyl-CoA + ATP + Bicarbonate → ADP + H+ + Malonyl-CoA + Phosphate  (cytosol)

7. Malonyl-CoA-ACP transacylase, EC 2.3.1.86
   Acyl carrier protein + Malonyl-CoA ⇌ CoA + Malonyl-[acyl-carrier protein]  (cytosol)

8. Fatty acid biosynthesis (n-C12:0)
   Acetoacetyl-ACP + 14 H+ + 4 Malonyl-[acyl-carrier protein] + 10 NADPH → 4 Acyl carrier protein + 4 CO2 + Dodecanoyl-ACP (n-C12:0ACP) + 5 H2O + 10 NADP+  (cytosol)

9. Acetyl-CoA ACP transacylase, EC 2.3.1.86
   Acyl carrier protein + Acetyl-CoA ⇌ Acetyl-ACP + CoA  (cytosol)
   Genes: WP_068541824.1 or WP_068543288.1

10. Beta-ketoacyl-ACP synthase, EC 2.3.1.86
   Acetyl-ACP + H+ + Malonyl-[acyl-carrier protein] → Acyl carrier protein + Acetoacetyl-ACP + CO2  (cytosol)
   Genes: WP_068541824.1 or WP_068543288.1

11. Beta-ketoacyl-ACP synthase (2), EC 2.3.1.180
   Acetyl-CoA + H+ + Malonyl-[acyl-carrier protein] → Acetoacetyl-ACP + CO2 + CoA  (cytosol)
   Genes: WP_068541824.1 or WP_068543288.1

12. Malonyl-ACP decarboxylase, EC 4.1.1.87
   H+ + Malonyl-[acyl-carrier protein] → Acetyl-ACP + CO2  (cytosol)
   Genes: WP_068541824.1 or WP_068543288.1

13. Acyl-CoA dehydrogenase (butanoyl-CoA), EC 1.3.99.3
   Butanoyl-CoA + FAD ⇌ Crotonoyl-CoA + FADH2  (cytosol)
   Genes: WP_082863607.1

14. 3-hydroxyacyl-CoA dehydratase (3-hydroxybutanoyl-CoA), EC 4.2.1.55
   (S)-3-Hydroxybutanoyl-CoA ⇌ Crotonoyl-CoA + H2O  (cytosol)

15. Acyl-CoA dehydrogenase (hexanoyl-CoA), EC 1.3.99.3
   FAD + Hexanoyl-CoA (n-C6:0CoA) ⇌ FADH2 + Trans-Hex-2-enoyl-CoA  (cytosol)
   Genes: WP_082863607.1

16. 3-hydroxyacyl-CoA dehydratase (3-hydroxyhexanoyl-CoA), EC 4.2.1.74
   (S)-3-Hydroxyhexanoyl-CoA ⇌ H2O + Trans-Hex-2-enoyl-CoA  (cytosol)

17. Acyl-CoA dehydrogenase (octanoyl-CoA), EC 1.3.99.3
   FAD + Octanoyl-CoA (n-C8:0CoA) ⇌ FADH2 + Trans-Oct-2-enoyl-CoA  (cytosol)
   Genes: WP_082863607.1

18. 3-hydroxyacyl-CoA dehydratase (3-hydroxyoctanoyl-CoA), EC 4.2.1.74
   (S)-3-Hydroxyoctanoyl-CoA ⇌ H2O + Trans-Oct-2-enoyl-CoA  (cytosol)

19. Acyl-CoA dehydrogenase (decanoyl-CoA), EC 1.3.99.3
   Decanoyl-CoA (n-C10:0CoA) + FAD ⇌ Trans-Dec-2-enoyl-CoA + FADH2  (cytosol)
   Genes: WP_082863607.1

20. 3-hydroxyacyl-CoA dehydratase (3-hydroxydecanoyl-CoA), EC 4.2.1.74
   (S)-3-Hydroxydecanoyl-CoA ⇌ Trans-Dec-2-enoyl-CoA + H2O  (cytosol)

21. Acyl-CoA dehydrogenase (dodecanoyl-CoA), EC 1.3.99.3
   Dodecanoyl-CoA (n-C12:0CoA) + FAD → Trans-Dodec-2-enoyl-CoA + FADH2  (cytosol)
   Genes: WP_082863607.1

22. 3-hydroxyacyl-CoA dehydratase (3-hydroxydodecanoyl-CoA), EC 4.2.1.74
   (S)-3-Hydroxydodecanoyl-CoA ⇌ Trans-Dodec-2-enoyl-CoA + H2O  (cytosol)

23. Acyl-CoA dehydrogenase (tetradecanoyl-CoA), EC 1.3.99.3
   FAD + Tetradecanoyl-CoA (n-C14:0CoA) ⇌ FADH2 + Trans-Tetradec-2-enoyl-CoA  (cytosol)
   Genes: WP_082863607.1

24. 3-cis-2-trans-enoyl-CoA isomerase, EC 5.3.3.8
   Tetradecenoyl-CoA (n-C14:1CoA) ⇌ Trans-Tetradec-2-enoyl-CoA  (cytosol)
   Genes: WP_068542227.1

25. 3-hydroxyacyl-CoA dehydratase (3-hydroxytetradecanoyl-CoA), EC 4.2.1.74
   (S)-3-Hydroxytetradecanoyl-CoA ⇌ H2O + Trans-Tetradec-2-enoyl-CoA  (cytosol)

26. Acyl-CoA dehydrogenase (hexadecanoyl-CoA), EC 1.3.99.3
   FAD + Palmitoyl-CoA (n-C16:0CoA) ⇌ FADH2 + Trans-Hexadec-2-enoyl-CoA  (cytosol)
   Genes: WP_082863607.1

27. 3-cis-2-trans-enoyl-CoA isomerase, EC 5.3.3.8
   Hexadecenoyl-CoA (n-C16:1CoA) ⇌ Trans-Hexadec-2-enoyl-CoA  (cytosol)
   Genes: WP_068542227.1

28. 3-hydroxyacyl-CoA dehydratase (3-hydroxyhexadecanoyl-CoA), EC 4.2.1.74
   (S)-3-Hydroxyhexadecanoyl-CoA ⇌ H2O + Trans-Hexadec-2-enoyl-CoA  (cytosol)

29. Acyl-CoA dehydrogenase (octadecanoyl-CoA)
   FAD + Stearoyl-CoA (n-C18:0CoA) ⇌ FADH2 + Trans-Octadec-2-enoyl-CoA  (cytosol)
   Genes: WP_082863607.1

30. 3-cis-2-trans-enoyl-CoA isomerase, EC 5.3.3.8
   Octadecenoyl-CoA (n-C18:1CoA) ⇌ Trans-Octadec-2-enoyl-CoA  (cytosol)
   Genes: WP_068542227.1

31. 3-hydroxyacyl-CoA dehydrogenase (acetoacetyl-CoA), EC 1.1.1.35
   (S)-3-Hydroxybutanoyl-CoA + NAD+ → Acetoacetyl-CoA + H+ + NADH  (cytosol)
   Genes: WP_068542227.1

32. 3-hydroxyacyl-CoA dehydrogenase (3-oxohexanoyl-CoA), EC 1.1.1.35
   (S)-3-Hydroxyhexanoyl-CoA + NAD+ → 3-Oxohexanoyl-CoA + H+ + NADH  (cytosol)
   Genes: WP_068542227.1

33. 3-hydroxyacyl-CoA dehydrogenase (3-oxooctanoyl-CoA), EC 1.1.1.35
   (S)-3-Hydroxyoctanoyl-CoA + NAD+ → 3-Oxooctanoyl-CoA + H+ + NADH  (cytosol)
   Genes: WP_068542227.1

34. 3-hydroxyacyl-CoA dehydrogenase (3-oxodecanoyl-CoA), EC 1.1.1.35
   (S)-3-Hydroxydecanoyl-CoA + NAD+ → 3-Oxodecanoyl-CoA + H+ + NADH  (cytosol)
   Genes: WP_068542227.1

35. 3-hydroxyacyl-CoA dehydrogenase (3-oxododecanoyl-CoA), EC 1.1.1.35
   (S)-3-Hydroxydodecanoyl-CoA + NAD+ → 3-Oxododecanoyl-CoA + H+ + NADH  (cytosol)
   Genes: WP_068542227.1

36. 3-hydroxyacyl-CoA dehydrogenase (3-oxotetradecanoyl-CoA), EC 1.1.1.35
   (S)-3-Hydroxytetradecanoyl-CoA + NAD+ → 3-Oxotetradecanoyl-CoA + H+ + NADH  (cytosol)
   Genes: WP_068542227.1

37. 3-hydroxyacyl-CoA dehydrogenase (3-oxohexadecanoyl-CoA), EC 1.1.1.35
   (S)-3-Hydroxyhexadecanoyl-CoA + NAD+ → 3-Oxohexadecanoyl-CoA + H+ + NADH  (cytosol)
   Genes: WP_068542227.1

38. 3-hydroxyacyl-CoA dehydrogenase (3-oxooctadecanoyl-CoA), peroxisomal, EC 1.1.1.35
   3-Oxooctadecanoyl-CoA + H+ + NADH ⇌ (S)-3-Hydroxyoctadecanoyl-CoA + NAD+  (cytosol)

39. 3-hydroxyacyl-CoA dehydrogenase (3-oxooctadecanoyl-CoA), EC 1.1.1.35
   (S)-3-Hydroxyoctadecanoyl-CoA + NAD+ → 3-Oxooctadecanoyl-CoA + H+ + NADH  (cytosol)
   Genes: WP_068542227.1

Subsystem: Membrane Lipid Metabolism